One subsystem of EMBL GEMs Draconibacterium orientale FH5, a genome-scale metabolic model of Draconibacterium orientale FH5: 7 reactions and 10 genes.
The model file names no subsystems; reactions are grouped by the subsystem or pathway that their identifiers have in BiGG, VMH, KEGG or MetaCyc, so a group may be only a fragment of its pathway.

1. Aconitase, EC 4.2.1.3
   Citrate ⇌ Isocitrate  (cytosol)
   Genes: BMW53_RS16100

2. Isocitrate dehydrogenase (NADP), EC 1.1.1.42
   Isocitrate + NADP+ ⇌ 2-Oxoglutarate + CO2 + NADPH  (cytosol)
   Genes: icd or BMW53_RS16105

3. 2 oxoglutarate decarboxylase, EC 4.1.1.71
   2-Oxoglutarate + H+ → CO2 + Succinic semialdehyde  (cytosol)
   Genes: BMW53_RS18005 or menD

4. Oxoglutarate dehydrogenase (dihydrolipoamide S-succinyltransferase), EC 2.3.1.61
   CoA + S Succinyldihydrolipoamide → Succinyl-CoA + Dihydrolipoamide  (cytosol)

5. Succinyl-CoA synthetase (ADP-forming), EC 6.2.1.5
   ATP + CoA + Succinate ⇌ ADP + Phosphate + Succinyl-CoA  (cytosol)
   Genes: sucC and sucD

6. Fumarase, EC 4.2.1.2
   Fumarate + H2O ⇌ L-Malate  (cytosol)
   Genes: fumC or BMW53_RS16585

7. Malate dehydrogenase, EC 1.1.1.37
   L-Malate + NAD+ ⇌ H+ + NADH + Oxaloacetate  (cytosol)
   Genes: BMW53_RS18790

Genes: BMW53_RS16100, fumC, BMW53_RS16585, icd, BMW53_RS16105, BMW53_RS18790, BMW53_RS18005, menD, sucC, sucD

Subsystem: Citric Acid Cycle